Organism: Tarenaya hassleriana
Source: MapMan bin assignment (PLAZA 5.0)

Genes assigned to this bin (1):
- THA.LOC104823789

MapMan bin: Coenzyme metabolism > thiamine pyrophosphate biosynthesis > hydroxymethylpyrimidine diphosphate biosynthesis > thiamine monophosphate phosphatase (Th2)
Identifier: 7.2.1.3
Parent bin: Coenzyme metabolism > thiamine pyrophosphate biosynthesis > hydroxymethylpyrimidine diphosphate biosynthesis
